# Sulfur relay system - Candidatus Purcelliella pentastirinorum
KEGG pathway ppet04122
Organism: Candidatus Purcelliella pentastirinorum (Prokaryotes > Bacteria > Enterobacteria > Purcelliella)
Projected from a reference pathway through KEGG orthologs, so not all of it need apply to this organism.
Class: Genetic Information Processing > Folding, sorting and degradation

Ubiquitin and ubiquitin-like proteins (Ubls) are signalling messengers that control many cellular functions, such as cell proliferation, apoptosis, and DNA repair. It is suggested that Ub-protein modification evolved from prokaryotic sulfurtransfer systems. Molybdenum cofactor (Moco) and thiamin are sulfur-containing cofactors whose biosynthesis includes a key sulfur transfer step that uses unique sulfur carrier proteins, MoaD and ThiS. Ubiquitin, MoaD, and ThiS are all structurally related proteins whose C-termini are activated through adenylation by homologous E1-like enzymes. s2T biosynthesis may share similar chemistry with Moco and thiamin synthesis. In Saccharomyces cerevisiae, Urm1 and Uba4 function as part of a ubl protein conjugation system, though they have sequence homology to bacterial sulfur-transfer enzymes and the ability to function in sulfur transfer.

## Interactions and regulation (reference wiring, genes placed by orthology)
- Key: -> activation, -| inhibition, => induced expression, =| repressed expression, --- binding, -+- dissociation, ..> indirect effect, -/- lost interaction, ... state change.
- C9I82_046 [tusE] -> C9I82_248 [mnmA] (binding/association)

## Genes
- C9I82_046: Sulfurtransferase [K11179; EC 2.8.1.-]
- C9I82_248: tRNA-specific 2-thiouridylase MnmA [K00566; EC 2.8.1.13]
